A KEGG organism pathway
Organism: Amylolactobacillus amylophilus (Prokaryotes > Bacteria > Bacilli > Amylolactobacillus)
Genes are placed on KEGG's reference pathway by orthology. The organism may not use every step.

Reaction sequence 1:
1) alpha-D-Glucose => alpha-D-Glucose 6-phosphate. ATP + alpha-D-Glucose <=> ADP + alpha-D-Glucose 6-phosphate (R01786, EC 2.7.1.2). Catalysed by glucokinase: LA20533_00840.
2) alpha-D-Glucose 6-phosphate <=> D-Fructose 6-phosphate (R13199, EC 5.3.1.9). Catalysed by glucose-6-phosphate isomerase: pgi (LA20533_07215).
3) D-Fructose 6-phosphate => D-Fructose 1,6-bisphosphate. ATP + D-Fructose 6-phosphate <=> ADP + D-Fructose 1,6-bisphosphate (R00756, EC 2.7.1.11). Catalysed by 6-phosphofructokinase 1: LA20533_07815.
4) D-Fructose 1,6-bisphosphate <=> Glycerone phosphate + D-Glyceraldehyde 3-phosphate (R01068, EC 4.1.2.13). Catalysed by fructose-bisphosphate aldolase, class II: LA20533_07070.
5) Glycerone phosphate <=> D-Glyceraldehyde 3-phosphate. D-Glyceraldehyde 3-phosphate <=> Glycerone phosphate (R01015, EC 5.3.1.1). Catalysed by triosephosphate isomerase (TIM): LA20533_06800.
6) D-Glyceraldehyde 3-phosphate <=> 3-Phospho-D-glyceroyl phosphate. D-Glyceraldehyde 3-phosphate + Orthophosphate + NAD+ <=> 3-Phospho-D-glyceroyl phosphate + NADH + H+ (R01061, EC 1.2.1.12). Catalysed by glyceraldehyde 3-phosphate dehydrogenase (phosphorylating): LA20533_06790.
7) 3-Phospho-D-glyceroyl phosphate <=> 3-Phospho-D-glycerate. ATP + 3-Phospho-D-glycerate <=> ADP + 3-Phospho-D-glyceroyl phosphate (R01512, EC 2.7.2.3). Catalysed by phosphoglycerate kinase: LA20533_06795.
8) 3-Phospho-D-glycerate <=> 2-Phospho-D-glycerate. 2-Phospho-D-glycerate <=> 3-Phospho-D-glycerate (R01518, EC 5.4.2.11). Catalysed by 2,3-bisphosphoglycerate-dependent phosphoglycerate mutase: LA20533_04260, gpmA (LA20533_03000).
9) 2-Phospho-D-glycerate <=> Phosphoenolpyruvate. 2-Phospho-D-glycerate <=> Phosphoenolpyruvate + H2O (R00658, EC 4.2.1.11). Catalysed by enolase 1/2/3: LA20533_06805.
10) Phosphoenolpyruvate => Pyruvate. ATP + Pyruvate <=> ADP + Phosphoenolpyruvate (R00200, EC 2.7.1.40). Catalysed by pyruvate kinase: LA20533_07820.

Reaction sequence 2:
1) Pyruvate + Thiamin diphosphate => 2-(alpha-Hydroxyethyl)thiamine diphosphate. Pyruvate + Thiamin diphosphate <=> 2-(alpha-Hydroxyethyl)thiamine diphosphate + CO2 (R00014, EC 1.2.4.1). Catalysed by pyruvate dehydrogenase E1 component subunit alpha: LA20533_07635; pyruvate dehydrogenase E1 component subunit beta: LA20533_07640.
2) 2-(alpha-Hydroxyethyl)thiamine diphosphate + Enzyme N6-(lipoyl)lysine <=> [Dihydrolipoyllysine-residue acetyltransferase] S-acetyldihydrolipoyllysine + Thiamin diphosphate (R03270, EC 1.2.4.1). Catalysed by pyruvate dehydrogenase E1 component subunit alpha: LA20533_07635; pyruvate dehydrogenase E1 component subunit beta: LA20533_07640.
3) [Dihydrolipoyllysine-residue acetyltransferase] S-acetyldihydrolipoyllysine <=> Acetyl-CoA + Enzyme N6-(dihydrolipoyl)lysine. Acetyl-CoA + Enzyme N6-(dihydrolipoyl)lysine <=> CoA + [Dihydrolipoyllysine-residue acetyltransferase] S-acetyldihydrolipoyllysine (R02569, EC 2.3.1.12). Catalysed by pyruvate dehydrogenase E2 component (dihydrolipoyllysine-residue acetyltransferase): LA20533_07645.
- Alternative to steps 1-3: Pyruvate => Acetyl-CoA. Pyruvate + CoA + NAD+ <=> Acetyl-CoA + CO2 + NADH + H+ (R00209, EC 1.2.1.104). Catalysed by pyruvate dehydrogenase E1 component subunit alpha: LA20533_07635; pyruvate dehydrogenase E1 component subunit beta: LA20533_07640; dihydrolipoyl dehydrogenase: LA20533_07650; pyruvate dehydrogenase E2 component (dihydrolipoyllysine-residue acetyltransferase): LA20533_07645.
4) Enzyme N6-(dihydrolipoyl)lysine <=> Enzyme N6-(lipoyl)lysine. Enzyme N6-(dihydrolipoyl)lysine + NAD+ <=> Enzyme N6-(lipoyl)lysine + NADH + H+ (R07618, EC 1.8.1.4). Catalysed by dihydrolipoyl dehydrogenase: LA20533_07650.

Further reactions:
- beta-D-Glucose => beta-D-Glucose 6-phosphate. ATP + beta-D-Glucose <=> ADP + beta-D-Glucose 6-phosphate (R01600, EC 2.7.1.2). Catalysed by glucokinase: LA20533_00840.
- alpha-D-Glucose 6-phosphate <=> beta-D-Glucose 6-phosphate (R02739, EC 5.3.1.9). Catalysed by glucose-6-phosphate isomerase: pgi.
- alpha-D-Glucose 6-phosphate <=> beta-D-Fructose 6-phosphate (R02740, EC 5.3.1.9). Catalysed by glucose-6-phosphate isomerase: pgi.
- Pyruvate <=> Phosphoenolpyruvate. ATP + Pyruvate + H2O <=> AMP + Phosphoenolpyruvate + Orthophosphate (R00199, EC 2.7.9.2). Catalysed by pyruvate, water dikinase: LA20533_05380.
- (S)-Lactate <=> Pyruvate. (S)-Lactate + NAD+ <=> Pyruvate + NADH + H+ (R00703, EC 1.1.1.27). Catalysed by L-lactate dehydrogenase: LA20533_02575.
- D-Glucose 1-phosphate <=> alpha-D-Glucose 6-phosphate (R00959, EC 5.4.2.2). Catalysed by phosphoglucomutase: LA20533_06710.

The pathway described above: Glycolysis / Gluconeogenesis - Amylolactobacillus amylophilus
KEGG pathway lah00010
Class: Metabolism > Carbohydrate metabolism

Glycolysis is the process of converting glucose into pyruvate and generating small amounts of ATP (energy) and NADH (reducing power). It is a central pathway that produces important precursor metabolites: six-carbon compounds of glucose-6P and fructose-6P and three-carbon compounds of glycerone-P, glyceraldehyde-3P, glycerate-3P, phosphoenolpyruvate, and pyruvate. Acetyl-CoA, another important precursor metabolite, is produced by oxidative decarboxylation of pyruvate. When the enzyme genes of this pathway are examined in completely sequenced genomes, the reaction steps of three-carbon compounds from glycerone-P to pyruvate form a conserved core module, which is found in almost all organisms and which sometimes contains operon structures in bacterial genomes. Gluconeogenesis is a synthesis pathway of glucose from noncarbohydrate precursors. It is essentially a reversal of glycolysis with minor variations of alternative paths.

Modules complete in this genome:
- Glycolysis, core module involving three-carbon compounds (M00002)
- Glycolysis (Embden-Meyerhof pathway), glucose => pyruvate (M00001)
- Pyruvate oxidation, pyruvate => acetyl-CoA (M00307)
